ANGPTL3
Organism: Canis lupus familiaris

Receptors in cell-cell communication lists:
1. ITGAV: listed by ConnectomeDB2025; inferred from the human pair; PMID 11877390
2. ITGB3: listed by ConnectomeDB2025; inferred from the human pair; PMID 11877390